Organism: Setaria viridis
Source: MapMan bin assignment (PLAZA 5.0)

Genes assigned to this bin (1):
- LOC140223542 (putative pentatricopeptide repeat-containing protein At5g08490)

MapMan bin: RNA processing > organelle machinery > RNA modification > C-to-U RNA editing > PPR-type RNA editing factor activities > RNA editing factor (SLG1)
Identifier: 16.11.3.3.4.31
Parent bin: RNA processing > organelle machinery > RNA modification > C-to-U RNA editing > PPR-type RNA editing factor activities
